Shewanella sp. FJAT-54031

Carbohydrate-active enzymes of this genome, by CAZy family (locus or protein name [GenBank protein]).
Taxonomy ID: 2864209
Lineage: cellular organisms; Bacteria; Pseudomonadati; Pseudomonadota; Gammaproteobacteria; Alteromonadales; Shewanellaceae; Shewanella
Glycoside Hydrolases (GH) in 26 proteins; GlycosylTransferases (GT) in 21 proteins; Carbohydrate Esterases (CE) in 2 proteins; Carbohydrate-Binding Modules (CBM) in 5 proteins

GH2
  K0J45_16745 [QYJ97137.1]
GH3
  K0J45_08260 (NagZ) [QYJ99176.1]
GH13
  K0J45_09630 [QYJ99427.1]
  K0J45_09635 [QYJ99428.1]
  K0J45_09645 [QYJ99430.1]
GH15
  K0J45_09555 [QYJ99413.1]
GH20
  K0J45_05575 [QYJ98711.1]
GH23
  K0J45_18720 [QYJ97503.1]
  K0J45_10835 [QYJ96064.1]
  K0J45_06505 (MltF) [QYJ98877.1]
  K0J45_10885 [QYJ96073.1]
GH63
  K0J45_19205 [QYJ97591.1]
GH73
  K0J45_06655 (FlgJ) [QYJ98902.1]
GH77
  K0J45_05850 (MalQ) [QYJ98761.1]
GH97
  K0J45_11725 [QYJ96227.1]
  K0J45_09570 [QYJ99416.1]
GH103
  K0J45_11170 [QYJ96127.1]
  K0J45_10965 [QYJ96089.1]
  K0J45_15100 (MltB) [QYJ96834.1]
GHnc
  K0J45_16220 [QYJ97042.1]
  K0J45_06170 [QYJ98814.1]
  K0J45_10175 [QYJ95955.1]
  K0J45_15105 [QYJ96835.1]
  K0J45_08015 (MltG) [QYJ99129.1]
GT1
  K0J45_17240 [QYJ97231.1]
GT2
  K0J45_18040 [QYJ97374.1]
  K0J45_18955 [QYJ97547.1]
  K0J45_06960 [QYJ98958.1]
  K0J45_07260 [QYJ99005.1]
  K0J45_07060 [QYJ98975.1]
GT4
  K0J45_06975 [QYJ98961.1]
  K0J45_18960 [QYJ97548.1]
GT5
  K0J45_05875 [QYJ98765.1]
GT9
  K0J45_18930 [QYJ97543.1]
GT19
  K0J45_13480 (LpxB) [QYJ96546.1]
GT25
  K0J45_18945 [QYJ97545.1]
GT26
  K0J45_07055 [QYJ99595.1]
GT28
  K0J45_17725 (MurG) [QYJ97313.1]
GT30
  K0J45_18995 (WaaA) [QYJ97555.1]
GT35
  K0J45_05865 [QYJ98763.1]
GT51
  K0J45_16015 (MrcB) [QYJ97004.1]
  K0J45_01095 [QYJ97881.1]
GT104
  K0J45_09790 (EarP) [QYJ99458.1]
GT119
  K0J45_17730 (FtsW) [QYJ97314.1]
  K0J45_15095 (RodA) [QYJ96833.1]
CE9
  K0J45_05585 (NagA) [QYJ98713.1]
CE11
  K0J45_17700 (LpxC) [QYJ97308.1]
CBM48+GH13
  K0J45_05855 (GlgB) [QYJ99578.1]
  K0J45_05860 (GlgX) [QYJ98762.1]
CBM50
  K0J45_19155 [QYJ97581.1]
  K0J45_02885 [QYJ98204.1]
  K0J45_06055 [QYJ99581.1]